AGORA2 Blautia wexlerae ERR1022296: Alanine and aspartate metabolism
Organism: Blautia wexlerae ERR1022296
7 reactions and 7 genes.

1. Alanine Racemase, EC 5.1.1.1
   L-alanine <-> D-alanine  (cytosol)
   Genes: ERR1022296.contigs.RAST.CDS.2460
   Rhea 20252; KEGG R00401; MetaNetX MNXR95693

2. D-alanine--D-alanine ligase (EC 6.3.2.4)
   2 D-alanine + ATP -> ADP + D-Alanyl-D-alanine + proton + hydrogenphosphate  (cytosol)
   MetaNetX MNXR614

3. Argininosuccinate Synthase, EC 6.3.4.5
   L-aspartate + ATP + L-citrulline -> AMP + N(omega)-(L-Arginino)succinate + proton + Diphosphate  (cytosol)
   Genes: ERR1022296.contigs.RAST.CDS.3120
   Rhea 10935; KEGG R01954; MetaNetX MNXR95949

4. Argininosuccinate Lyase, EC 4.3.2.1
   N(omega)-(L-Arginino)succinate <-> L-arginine + Fumarate  (cytosol)
   Genes: ERR1022296.contigs.RAST.CDS.2422
   Rhea 24023; KEGG R01086; MetaNetX MNXR95948

5. asparagine synthetase, EC 6.3.1.1
   L-aspartate + ATP + Ammonium -> AMP + L-asparagine + proton + Diphosphate  (cytosol)
   Genes: ERR1022296.contigs.RAST.CDS.1850
   MetaNetX MNXR81756

6. L-aspartase, EC 4.3.1.1
   L-aspartate -> Fumarate + Ammonium  (cytosol)
   Genes: ERR1022296.contigs.RAST.CDS.626
   Rhea 16604; KEGG R00490; MetaNetX MNXR96099

7. Aspartate Transaminase, EC 2.6.1.1
   2-Oxoglutarate + L-aspartate <-> L-glutamate + Oxaloacetate  (cytosol)
   Genes: ERR1022296.contigs.RAST.CDS.1461 or ERR1022296.contigs.RAST.CDS.1612
   Rhea 21827; KEGG R00355; MetaNetX MNXR96079